Cobalamine/B12 biosynthesis in Lentzea guizhouensis DHS C013

Genome GCF_001701025.1 (Actinomycetota); 17 of 24 orthologous groups present.

- CysG, Uroporphyrinogen-III C-methyltransferase (COG0007; EC 2.1.1.107): BBK82_RS16860 (WP_065915861.1, 510 aa), BBK82_RS22430 (WP_065916755.1, 402 aa)
- CobF, Precorrin-2 methylase (COG2243; EC 2.1.1.130): BBK82_RS20130 (WP_065916380.1, 247 aa), BBK82_RS26165 (WP_065917380.1, 484 aa)
- CobJ, Precorrin-3B methylase (COG1010; EC 2.1.1.131): BBK82_RS26165 (WP_065917380.1, 484 aa)
- CobM, Precorrin-4 methylase (COG2875; EC 2.1.1.133;EC 2.1.1.271): BBK82_RS22405 (WP_065916752.1, 438 aa), BBK82_RS26155 (WP_065917379.1, 246 aa)
- CobK, Precorrin-6x reductase (COG2099; EC 1.3.1.54): BBK82_RS26160 (WP_179953700.1, 233 aa)
- CobL, Precorrin-6B methylase 1 (COG2241; EC 2.1.1.132): BBK82_RS26150 (WP_065917378.1, 381 aa)
- CobL, Precorrin-6B methylase 2 (COG2242; EC 2.1.1.132): BBK82_RS22410 (WP_154697432.1, 202 aa), BBK82_RS26150 (WP_065917378.1, 381 aa)
- CobH, Precorrin-8X methylmutase CbiC/CobH (COG2082; EC 5.4.99.61): BBK82_RS26170 (WP_065917381.1, 206 aa)
- CobN, Cobalamin biosynthesis protein CobN, Mg-chelatase (COG1429; EC 6.6.1.2): BBK82_RS26180 (WP_065917383.1, 1187 aa)
- BtuR, ATP:corrinoid adenosyltransferase (COG2109; EC 2.5.1.17): BBK82_RS22395 (WP_065916751.1, 204 aa)
- PduO, Cob(II)alamin adenosyltransferase (COG2096; EC 2.5.1.17): BBK82_RS20735 (WP_065921226.1, 190 aa)
- CobQ, Cobyric acid synthase (COG1492; EC 6.3.5.10): BBK82_RS22230 (WP_065916727.1, 499 aa)
- CbiB, Cobalamin biosynthesis protein CobD/CbiB (COG1270; EC 6.3.1.10): BBK82_RS47360 (WP_071812557.1, 310 aa)
- CobU, Adenosyl cobinamide kinase/adenosyl cobinamide phosphate guanylyltransferase (COG2087; EC 2.7.7.62;EC 2.7.1.156): BBK82_RS02345 (WP_065913499.1, 179 aa)
- CobS, Cobalamin synthase CobS (adenosylcobinamide-GDP ribazoletransferase) (COG0368; EC 2.7.8.26): BBK82_RS02355 (WP_065913500.1, 233 aa)
- CbiG, Cobalt-precorrin 5A hydrolase (COG2073; EC 3.7.1.12): BBK82_RS22415 (WP_170067951.1, 442 aa)
- CbiZ, Adenosylcobinamide hydrolase (COG1865; EC 3.5.1.90): BBK82_RS07075 (WP_257785437.1, 214 aa)
Not found in this genome: CobB (COG1797), CobT2 (COG4547), CobY (COG2266), CbiK (COG4822), SirB (COG2138), CbiD (COG1903), CobT (COG2038)
